N(7)-methylguanine-tRNA biosynthesis in Inmirania thermothiophila

Class: tRNA modification. Proteins placed by automatic annotation (unreviewed entries).

Member: tRNA (guanine(46)-N(7))-methyltransferase (EC 2.1.1.33). Genes: trmB (EDC57_0521, A0A3N1YAG6)
  guanosine(46) in tRNA + S-adenosyl-L-methionine = N(7)-methylguanosine(46) in tRNA + S-adenosyl-L-homocysteine [RHEA:42708]
